Organism: Ananas comosus
Source: MapMan bin assignment (PLAZA 5.0)

Genes assigned to this bin (1):
- Aco006586

MapMan bin: Amino acid metabolism > degradation > gamma-aminobutyrate (GABA) > succinate formation > NAD-dependent succinic semialdehyde dehydrogenase
Identifier: 4.2.2.2.1
Parent bin: Amino acid metabolism > degradation > gamma-aminobutyrate (GABA) > succinate formation
